One subsystem of AGORA2 Clostridium lavalense NLAE zl G277, a genome-scale metabolic model of Clostridium lavalense NLAE zl G277, version 2.01: 139 reactions and 120 genes.

1. Demand for ATP, Cytosolic
   ATP + H2O → ADP + H+ + phosphate  (cytosol)
   MetaNetX MNXR892

2. DNA replication
   → DNA replication  (cytosol)
   Genes: (BMY83_RS08870 or BMY83_RS02285 or BMY83_RS14080) and BMY83_RS00915 and (BMY83_RS04545 or BMY83_RS02495) and (BMY83_RS02280 or BMY83_RS08865 or BMY83_RS11170 or BMY83_RS01950) and BMY83_RS08885 and unknown gene and BMY83_RS08890 and (BMY83_RS15090 or BMY83_RS06855) and BMY83_RS11145 and BMY83_RS00030 and BMY83_RS01925 and BMY83_RS07590 and BMY83_RS07780 and unknown gene and BMY83_RS10005 and (BMY83_RS27220 or BMY83_RS03330) and BMY83_RS28235 and (BMY83_RS24820 or BMY83_RS28435) and unknown gene and BMY83_RS01085 and unknown gene and (BMY83_RS26295 or BMY83_RS14105) and BMY83_RS07785

3. Protein biosynthesis
   → Protein biosynthesis  (cytosol)
   Genes: BMY83_RS16875 and BMY83_RS16880 and BMY83_RS04570 and BMY83_RS16865 and BMY83_RS16810 and (BMY83_RS16805 or BMY83_RS06510) and BMY83_RS27215 and BMY83_RS22910 and BMY83_RS21295 and BMY83_RS16745 and BMY83_RS16970 and BMY83_RS19010 and BMY83_RS22915 and BMY83_RS01340 and BMY83_RS26265 and BMY83_RS02860 and unknown gene and (BMY83_RS19020 or BMY83_RS12065) and BMY83_RS26220 and BMY83_RS16775 and BMY83_RS16370 and BMY83_RS17605 and BMY83_RS02105 and (BMY83_RS06505 or BMY83_RS26190) and BMY83_RS01100 and BMY83_RS16760 and BMY83_RS02985 and unknown genes and BMY83_RS02685 and (BMY83_RS09620 or BMY83_RS17620) and BMY83_RS16890 and BMY83_RS16835 and BMY83_RS16770 and BMY83_RS24335 and BMY83_RS07515 and BMY83_RS16965 and BMY83_RS09615 and BMY83_RS16750 and BMY83_RS16780 and BMY83_RS12470 and BMY83_RS16785 and BMY83_RS02865 and BMY83_RS01845 and BMY83_RS00980 and BMY83_RS16820 and BMY83_RS16870 and BMY83_RS27225 and BMY83_RS08900 and BMY83_RS16795 and BMY83_RS16765 and BMY83_RS02780 and BMY83_RS03490 and BMY83_RS16830 and BMY83_RS24340 and BMY83_RS16735 and BMY83_RS25480 and BMY83_RS04335 and BMY83_RS29000 and BMY83_RS21775 and BMY83_RS16815 and BMY83_RS16800 and BMY83_RS26215 and BMY83_RS17610 and BMY83_RS26210 and BMY83_RS21305 and BMY83_RS00925 and BMY83_RS04660 and BMY83_RS17615 and BMY83_RS16740 and BMY83_RS22125 and BMY83_RS23645 and BMY83_RS28995 and BMY83_RS16755 and BMY83_RS01350 and BMY83_RS16790 and BMY83_RS16825

4. RNA transcription
   → RNA transcription  (cytosol)
   Genes: unknown gene and BMY83_RS20665 and unknown genes and BMY83_RS08905 and BMY83_RS16885 and (BMY83_RS25900 or BMY83_RS26540) and BMY83_RS01930 and BMY83_RS28525 and (BMY83_RS00035 or BMY83_RS03895 or BMY83_RS07075 or BMY83_RS07225) and BMY83_RS02995 and BMY83_RS20660

Boundary reactions, cytosol, leaves the system: 2-(Hydroxymethyl)phenol; 4-Hydroxy-benzyl alcohol; 5-deoxyribose; Hydroquinone.

Boundary reactions, cytosol, both ways: 4,5-dihydroxy-2,3-pentanedione; Produced biomass; Peptidoglycan polymer (n-1 subunits).

Boundary reactions, extracellular space, both ways: 1,2-Diacyl-sn-glycerol (dioctadecanoyl, n-C18:0); meso-2,6-Diaminoheptanedioate; L-cysteate(1-); Acetate; Acetaldehyde; N-acetyl-D-glucosamine; Adenosylcobalamin; L-alanyl-L-aspartate; L-alanyl-L-glutamine; L-alanyl-L-glutamate; L-alanylglycine; L-alanyl-L-histidine; L-alanyl-L-leucine; L-alanyl-L-threonine; L-arabinose; Arbutin; L-arginine; Arsenobetaine; arsenite; arsenate; (R)-3-hydroxybutyrate; Biotin; butanesulfonate; calcium(2+); Cob(I)alamin; Cob(II)alamin; Cadmium; cellobiose; L-cysteinylglycine; Chloride; Carbon dioxide; Co2+; chromate; Cu2+; 2-deoxy-D-ribose; ethanesulfonate; Ethanol; Fe2+; Fe3+; Ferrichrome; Folate; Formate; D-Fructose; Fumarate; D-Galactose; galactitol; D-Glucosamine; D-glucose; L-glutamine; D-Glutamate; L-glutamate; Glycyl-L-asparagine; Glycyl-L-aspartate; glycine betaine; Glycerol 3-phosphate; Gly-Cys; Glycyl-L-glutamine; Glycyl-L-glutamate; Glycylleucine; Glycyl-L-methionine; Glycylphenylalanine; Glycylproline; Glycyl-L-tyrosine; proton; Water; hexanesulfonate; Hg2+; Hypoxanthine; L-isoleucine; Indole; Isethionic acid; potassium; L-lactate; Lactose; L-leucine; L-lysine; Maltose; Maltohexaose; maltotriose; D-Mannose; Melibiose; D-Methionine; L-methionine; L-methionyl-L-alanine; L-methionine-R-sulfoxide; L-Methionine Sulfoxide; magnesium; Mn2+; D-Mannitol; 3-(n-Morpholino)Propanesulfonic Acid; Menaquinone 7; methanesulfonate; Sodium; Ammonium; NMN; O2; octadecanoate (n-C18:0); Ornithine; Lead; L-phenylalanine; Protoheme; hydrogenphosphate; (R)-Pantothenate; Diphosphate; L-proline; Putrescine; D-ribose; Riboflavin; L-Rhamnose; Salicin; D-glucitol; L-serine; Siroheme; sulfate; Spermidine; Succinate; Sucrose; sulfoacetate; Taurine; Thiamin; Thymidine; Trehalose; L-tyrosine; uracil; L-valine; Xanthine; aldehydo-D-xylose; Zinc.

Subsystem: Exchange/demand reaction